Pathway: Protein export - Methanobacterium ferruginis
KEGG pathway mfeg03060
Organism: Methanobacterium ferruginis (Prokaryotes > Archaea > Methanobacteriota > Methanobacterium)
Genes are placed on KEGG's reference pathway by orthology. The organism may not use every step.
Only part of this genome's gene assignments is listed here.
Class: Genetic Information Processing > Folding, sorting and degradation

Genes
  GCM10025860_08450: hypothetical protein [K01551; EC 7.3.2.7, 7.3.-.-]
  GCM10025860_25050: hypothetical protein [K03076]
  GCM10025860_05850: signal recognition particle [K03106; EC 3.6.5.4]
  GCM10025860_28830: hypothetical protein [K03110]
  GCM10025860_13490: hypothetical protein [K07342]
